L-phenylalanine biosynthesis in Polynucleobacter cosmopolitanus

Class: Amino-acid biosynthesis. Proteins placed by automatic annotation (unreviewed entries).

Sub-pathway: phenylpyruvate from prephenate
Step 1 of 1: prephenate dehydratase (EC 4.2.1.51); chorismate mutase (EC 5.4.99.5). Genes: pheA (AOC33_04835, A0A229FX17)
  prephenate + H(+) = 3-phenylpyruvate + CO2 + H2O [RHEA:21648]
  chorismate = prephenate [RHEA:13897]
